Organism: Seonamhaeicola algicola. Proteins placed by automatic annotation (unreviewed entries).

Sub-pathway: S-adenosyl-L-methionine from L-methionine
Step 1 of 1: methionine adenosyltransferase (EC 2.5.1.6). Genes: metK (FUA26_14765, A0A5C7AFF5)
  L-methionine + ATP + H2O = S-adenosyl-L-methionine + phosphate + diphosphate [RHEA:21080]

Pathway: S-adenosyl-L-methionine biosynthesis (amino-acid biosynthesis) in Seonamhaeicola algicola.
